Pathway: Galactose metabolism - Nitrosomonas sp. AL212
KEGG pathway nit00052
Organism: Nitrosomonas sp. AL212 (Prokaryotes > Bacteria > Betaproteobacteria > Nitrosomonas)
The steps and any description are KEGG's general ones. This genome's genes are matched to them by orthology.
Class: Metabolism > Carbohydrate metabolism

[Reactions]
UDP-alpha-D-galactose <=> UDP-glucose. UDP-glucose <=> UDP-alpha-D-galactose (R00291, EC 5.1.3.2). Catalysed by UDP-glucose 4-epimerase: NAL212_0735, NAL212_1831.
D-Tagatose 6-phosphate <=> D-Tagatose 1,6-bisphosphate. D-Tagatose 6-phosphate + ATP <=> D-Tagatose 1,6-bisphosphate + ADP (R03236, EC 2.7.1.11). Catalysed by ATP-dependent phosphofructokinase / diphosphate-dependent phosphofructokinase: NAL212_2937.
alpha-D-Glucose <=> alpha-D-Glucose 6-phosphate. ATP + alpha-D-Glucose <=> ADP + alpha-D-Glucose 6-phosphate (R01786, EC 2.7.1.2). Catalysed by glucokinase: NAL212_1341.
D-Glucose 1-phosphate <=> UDP-glucose. UTP + D-Glucose 1-phosphate <=> Diphosphate + UDP-glucose (R00289, EC 2.7.7.9). Catalysed by UTP--glucose-1-phosphate uridylyltransferase: NAL212_1830.
D-Glucose 1-phosphate <=> alpha-D-Glucose 6-phosphate (R00959, EC 5.4.2.2). Catalysed by phosphomannomutase / phosphoglucomutase: NAL212_0853.
